Organism: Petunia axillaris
Source: MapMan bin assignment (PLAZA 5.0)

Genes assigned to this bin (6):
Peaxi162Scf00825g00234, Peaxi162Scf00014g00414, Peaxi162Scf00540g00312, Peaxi162Scf00957g00111, Peaxi162Scf00025g00711, Peaxi162Scf01208g00142

MapMan bin: Multi-process regulation > phosphatidylinositol and inositol phosphate system > degradation > phosphatidylinositol phospholipase C (PI-PLC)
Identifier: 27.5.2.8
Parent bin: Multi-process regulation > phosphatidylinositol and inositol phosphate system > degradation
